Organism: Hafnia alvei FB1. Proteins placed by automatic annotation (unreviewed entries).

Member. Genes: mpaA (AT03_10375, A0A097R201)
  L-alanyl-gamma-D-glutamyl-meso-2,6-diaminopimelate + H2O = L-alanyl-D-glutamate + meso-2,6-diaminopimelate [RHEA:28398]

Pathway: peptidoglycan degradation (cell wall degradation) in Hafnia alvei FB1.
